Oxidative phosphorylation in Shimia isoporae

Class: Energy metabolism. Proteins placed by automatic annotation (unreviewed entries).

Member: cytochrome-c oxidase (EC 7.1.1.9). Genes: BXY66_0260 (A0A4R1NJ06), BXY66_0105 (A0A4R1NT08)
  4 Fe(II)-[cytochrome c] + O2 + 8 H(+)(in) = 4 Fe(III)-[cytochrome c] + 2 H2O + 4 H(+)(out) [RHEA:11436]
Other members. Genes: BXY66_0108 (A0A4R1NJ90)
